One subsystem of EMBL GEMs Lactobacillus diolivorans DSM 14421, a genome-scale metabolic model of Lactobacillus diolivorans DSM 14421: 45 reactions and 12 genes.
The model file names no subsystems; reactions are grouped by the subsystem or pathway that their identifiers have in BiGG, VMH, KEGG or MetaCyc, so a group may be only a fragment of its pathway.

reaction | equation | compartment | EC | gene rule | PMID
Acyl-CoA dehydrogenase (butanoyl-CoA) | Butanoyl-CoA + FAD <=> Crotonoyl-CoA + FADH2 | cytosol | 1.3.99.3 | - | -
3-hydroxyacyl-CoA dehydratase (3-hydroxybutanoyl-CoA) | (S)-3-Hydroxybutanoyl-CoA <=> Crotonoyl-CoA + H2O | cytosol | 4.2.1.55 | WP_057863552.1 | -
Acyl-CoA dehydrogenase (octanoyl-CoA) | FAD + Octanoyl-CoA (n-C8:0CoA) <=> FADH2 + Trans-Oct-2-enoyl-CoA | cytosol | 1.3.99.3 | - | -
3-hydroxyacyl-CoA dehydratase (3-hydroxyoctanoyl-CoA) | (S)-3-Hydroxyoctanoyl-CoA <=> H2O + Trans-Oct-2-enoyl-CoA | cytosol | 4.2.1.74 | WP_057863552.1 | -
Acyl-CoA dehydrogenase (dodecanoyl-CoA) | Dodecanoyl-CoA (n-C12:0CoA) + FAD => Trans-Dodec-2-enoyl-CoA + FADH2 | cytosol | 1.3.99.3 | - | -
3-hydroxyacyl-CoA dehydratase (3-hydroxydodecanoyl-CoA) | (S)-3-Hydroxydodecanoyl-CoA <=> Trans-Dodec-2-enoyl-CoA + H2O | cytosol | 4.2.1.74 | WP_057863552.1 | -
3-cis-2-trans-enoyl-CoA isomerase | Tetradecenoyl-CoA (n-C14:1CoA) <=> Trans-Tetradec-2-enoyl-CoA | cytosol | 5.3.3.8 | WP_057863552.1 | -
3-hydroxyacyl-CoA dehydratase (3-hydroxytetradecanoyl-CoA) | (S)-3-Hydroxytetradecanoyl-CoA <=> H2O + Trans-Tetradec-2-enoyl-CoA | cytosol | 4.2.1.74 | WP_057863552.1 | -
3-cis-2-trans-enoyl-CoA isomerase | Hexadecenoyl-CoA (n-C16:1CoA) <=> Trans-Hexadec-2-enoyl-CoA | cytosol | 5.3.3.8 | WP_057863552.1 | -
3-hydroxyacyl-CoA dehydratase (3-hydroxyhexadecanoyl-CoA) | (S)-3-Hydroxyhexadecanoyl-CoA <=> H2O + Trans-Hexadec-2-enoyl-CoA | cytosol | 4.2.1.74 | WP_057863552.1 | -
3-cis-2-trans-enoyl-CoA isomerase | Octadecenoyl-CoA (n-C18:1CoA) <=> Trans-Octadec-2-enoyl-CoA | cytosol | 5.3.3.8 | WP_057863552.1 | -
3-hydroxyacyl-CoA dehydratase (3-hydroxyoctadecanoyl-CoA) | (S)-3-Hydroxyoctadecanoyl-CoA <=> H2O + Trans-Octadec-2-enoyl-CoA | cytosol | 4.2.1.134 | WP_057863552.1 | -
Acetyl-CoA C-acetyltransferase | 2 Acetyl-CoA <=> Acetoacetyl-CoA + CoA | cytosol | 2.3.1.9 | WP_057865305.1 | -
3-hydroxyacyl-CoA dehydrogenase (acetoacetyl-CoA) | Acetoacetyl-CoA + H+ + NADH <=> (S)-3-Hydroxybutanoyl-CoA + NAD+ | cytosol | 1.1.1.35 | WP_057863552.1 or WP_057863600.1 | -
3-hydroxyacyl-CoA dehydrogenase (acetoacetyl-CoA) | (S)-3-Hydroxybutanoyl-CoA + NAD+ => Acetoacetyl-CoA + H+ + NADH | cytosol | 1.1.1.35 | WP_057863552.1 | -
Acetyl-CoA C-acyltransferase (butanoyl-CoA) (r) | Acetyl-CoA + Butanoyl-CoA <=> 3-Oxohexanoyl-CoA + CoA | cytosol | 2.3.1.9 | WP_057865305.1 | -
3-hydroxyacyl-CoA dehydrogenase (3-oxohexanoyl-CoA) | 3-Oxohexanoyl-CoA + H+ + NADH <=> (S)-3-Hydroxyhexanoyl-CoA + NAD+ | cytosol | 1.1.1.35 | WP_057863552.1 or WP_057863600.1 | -
3-hydroxyacyl-CoA dehydratase (3-hydroxyhexanoyl-CoA) | (S)-3-Hydroxyhexanoyl-CoA <=> H2O + Trans-Hex-2-enoyl-CoA | cytosol | 4.2.1.74 | WP_057863552.1 | -
3-hydroxyacyl-CoA dehydrogenase (3-oxohexanoyl-CoA) | (S)-3-Hydroxyhexanoyl-CoA + NAD+ => 3-Oxohexanoyl-CoA + H+ + NADH | cytosol | 1.1.1.35 | WP_057863552.1 | -
Acetyl-CoA C-acyltransferase (hexanoyl-CoA) (r) | Acetyl-CoA + Hexanoyl-CoA (n-C6:0CoA) <=> 3-Oxooctanoyl-CoA + CoA | cytosol | 2.3.1.9 | WP_057865305.1 | -
3-hydroxyacyl-CoA dehydrogenase (3-oxooctanoyl-CoA) | 3-Oxooctanoyl-CoA + H+ + NADH <=> (S)-3-Hydroxyoctanoyl-CoA + NAD+ | cytosol | 1.1.1.35 | WP_057863552.1 or WP_057863600.1 | -
3-hydroxyacyl-CoA dehydrogenase (3-oxooctanoyl-CoA) | (S)-3-Hydroxyoctanoyl-CoA + NAD+ => 3-Oxooctanoyl-CoA + H+ + NADH | cytosol | 1.1.1.35 | WP_057863552.1 | -
Acetyl-CoA C-acyltransferase (octanoyl-CoA) (r) | Acetyl-CoA + Octanoyl-CoA (n-C8:0CoA) <=> 3-Oxodecanoyl-CoA + CoA | cytosol | 2.3.1.9 | WP_057865305.1 | -
3-hydroxyacyl-CoA dehydrogenase (3-oxodecanoyl-CoA) | 3-Oxodecanoyl-CoA + H+ + NADH <=> (S)-3-Hydroxydecanoyl-CoA + NAD+ | cytosol | 1.1.1.35 | WP_057863552.1 or WP_057863600.1 | -
3-hydroxyacyl-CoA dehydratase (3-hydroxydecanoyl-CoA) | (S)-3-Hydroxydecanoyl-CoA <=> Trans-Dec-2-enoyl-CoA + H2O | cytosol | 4.2.1.74 | WP_057863552.1 | -
Acyl-CoA dehydrogenase (decanoyl-CoA) | Decanoyl-CoA (n-C10:0CoA) + FAD <=> Trans-Dec-2-enoyl-CoA + FADH2 | cytosol | 1.3.99.3 | - | -
3-hydroxyacyl-CoA dehydrogenase (3-oxodecanoyl-CoA) | (S)-3-Hydroxydecanoyl-CoA + NAD+ => 3-Oxodecanoyl-CoA + H+ + NADH | cytosol | 1.1.1.35 | WP_057863552.1 | -
Acetyl-CoA C-acyltransferase (decanoyl-CoA) (r) | 3-Oxododecanoyl-CoA + CoA => Acetyl-CoA + Decanoyl-CoA (n-C10:0CoA) | cytosol | 2.3.1.9 | WP_057865305.1 | -
Acetyl-CoA C-acyltransferase (dodecanoyl-CoA) (r) | Acetyl-CoA + Dodecanoyl-CoA (n-C12:0CoA) <=> 3-Oxotetradecanoyl-CoA + CoA | cytosol | 2.3.1.9 | WP_057865305.1 | -
3-hydroxyacyl-CoA dehydrogenase (3-oxotetradecanoyl-CoA) | 3-Oxotetradecanoyl-CoA + H+ + NADH <=> (S)-3-Hydroxytetradecanoyl-CoA + NAD+ | cytosol | 1.1.1.35 | WP_057863552.1 or WP_057863600.1 | -
3-hydroxyacyl-CoA dehydrogenase (3-oxotetradecanoyl-CoA) | (S)-3-Hydroxytetradecanoyl-CoA + NAD+ => 3-Oxotetradecanoyl-CoA + H+ + NADH | cytosol | 1.1.1.35 | WP_057863552.1 | -
Acetyl-CoA C-acyltransferase (tetradecanoyl-CoA) (r) | Acetyl-CoA + Tetradecanoyl-CoA (n-C14:0CoA) <=> 3-Oxohexadecanoyl-CoA + CoA | cytosol | 2.3.1.9 | WP_057865305.1 | -
3-hydroxyacyl-CoA dehydrogenase (3-oxohexadecanoyl-CoA) | 3-Oxohexadecanoyl-CoA + H+ + NADH <=> (S)-3-Hydroxyhexadecanoyl-CoA + NAD+ | cytosol | 1.1.1.35 | WP_057863552.1 or WP_057863600.1 | -
3-hydroxyacyl-CoA dehydrogenase (3-oxohexadecanoyl-CoA) | (S)-3-Hydroxyhexadecanoyl-CoA + NAD+ => 3-Oxohexadecanoyl-CoA + H+ + NADH | cytosol | 1.1.1.35 | WP_057863552.1 | -
Acetyl-CoA acyltransferase (hexadecanoyl-CoA), (r) | 3-Oxooctadecanoyl-CoA + CoA <=> Acetyl-CoA + Palmitoyl-CoA (n-C16:0CoA) | cytosol | - | WP_057865305.1 | -
Acetyl-CoA carboxylase | Acetyl-CoA + ATP + Bicarbonate => ADP + H+ + Malonyl-CoA + Phosphate | cytosol | 6.4.1.2 | accB and WP_057866146.1 and WP_057866147.1 and ACZYQ1_RS00255 | -
Malonyl-CoA-ACP transacylase | Acyl carrier protein + Malonyl-CoA <=> CoA + Malonyl-[acyl-carrier protein] | cytosol | 2.3.1.86 | ACZYQ1_RS00280 or (ACZYQ1_RS00280 and acpP) or (ACZYQ1_RS00280 and ACZYQ1_RS00285) | -
Beta-ketoacyl-ACP synthase | Acetyl-ACP + H+ + Malonyl-[acyl-carrier protein] => Acyl carrier protein + Acetoacetyl-ACP + CO2 | cytosol | 2.3.1.86 | fabF or WP_057866152.1 | -
Acetyl-CoA ACP transacylase | Acyl carrier protein + Acetyl-CoA <=> Acetyl-ACP + CoA | cytosol | 2.3.1.86 | fabF or WP_057866152.1 or (WP_057866152.1 and ACZYQ1_RS00285) | -
Beta-ketoacyl-ACP synthase (2) | Acetyl-CoA + H+ + Malonyl-[acyl-carrier protein] => Acetoacetyl-ACP + CO2 + CoA | cytosol | 2.3.1.180 | fabF or WP_057866152.1 | -
Malonyl-ACP decarboxylase | H+ + Malonyl-[acyl-carrier protein] => Acetyl-ACP + CO2 | cytosol | 4.1.1.87 | fabF or WP_057866152.1 | -
3-hydroxyacyl-CoA dehydrogenase (3-oxododecanoyl-CoA) | 3-Oxododecanoyl-CoA + H+ + NADH <=> (S)-3-Hydroxydodecanoyl-CoA + NAD+ | cytosol | 1.1.1.35 | WP_057863552.1 or WP_057863600.1 | -
3-hydroxyacyl-CoA dehydrogenase (3-oxododecanoyl-CoA) | (S)-3-Hydroxydodecanoyl-CoA + NAD+ => 3-Oxododecanoyl-CoA + H+ + NADH | cytosol | 1.1.1.35 | WP_057863552.1 | -
3-hydroxyacyl-CoA dehydrogenase (3-oxooctadecanoyl-CoA), peroxisomal | 3-Oxooctadecanoyl-CoA + H+ + NADH <=> (S)-3-Hydroxyoctadecanoyl-CoA + NAD+ | cytosol | 1.1.1.35 | WP_057863552.1 or WP_057863600.1 | -
3-hydroxyacyl-CoA dehydrogenase (3-oxooctadecanoyl-CoA) | (S)-3-Hydroxyoctadecanoyl-CoA + NAD+ => 3-Oxooctadecanoyl-CoA + H+ + NADH | cytosol | 1.1.1.35 | WP_057863552.1 | -

Subsystem: Membrane Lipid Metabolism